asparagine degradation II

Organism: Sorghum bicolor
Source: SorghumCyc 1.0.1 (computationally predicted pathway/genome database)

Identifier: PWY-4001
Pathway class: Asparagine Degradation
Expected taxonomic range: Embryophyta
Evidence: computational

Reaction steps:
1. L-asparagine + H2O => ammonia + L-aspartate (EC 3.5.1.1; ASPARAGHYD-RXN)
   enzyme: L-asparaginase 3 precursor, putative, expressed, encoded by Sb01g015190.1 (SB01G015190.1), Sb07g000640.1 (SB07G000640.1), Sb06g024490.1 (SB06G024490.1), Sb06g024490.2 (SB06G024490.2), Sb06g030910.1 (SB06G030910.1), Sb06g033300.1 (SB06G033300.1)

Genes (6): Sb01g015190.1, Sb07g000640.1, Sb06g024490.1, Sb06g024490.2, Sb06g030910.1, Sb06g033300.1
